# Gabrb3
Organism: Rattus norvegicus (translated from human by orthology)
Identifier: P63079
Protein name: Gamma-aminobutyric acid receptor subunit beta-3

Regulation collected from pathway and interaction resources:
- Phosphorylation at Ser432 by Prkcb [PhosphoSite]
- Phosphorylation at Ser433 by Prkcb [PhosphoSite]